Glutamate metabolism in Paenibacillus curdlanolyticus YK9
Subsystem of EMBL GEMs Paenibacillus curdlanolyticus YK9, a genome-scale metabolic model of Paenibacillus curdlanolyticus YK9. It holds 5 reactions and 7 genes.
The model file names no subsystems; reactions are grouped by the subsystem or pathway that their identifiers have in BiGG, VMH, KEGG or MetaCyc, so a group may be only a fragment of its pathway.

- ATP + L-Glutamate + Ammonium -> ADP + L-Glutamine + H+ + Phosphate in the cytosol. Glutamine synthetase (EC 6.3.1.2), encoded by WP_006036771.1 or WP_006038986.1.
- L-Glutamine + H2O -> L-Glutamate + Ammonium in the cytosol. Glutaminase (EC 6.3.5.5), encoded by WP_040713816.1.
- L-Glutamate + H2O + Nicotinamide adenine dinucleotide -> 2-Oxoglutarate + H+ + Nicotinamide adenine dinucleotide - reduced + Ammonium in the cytosol. Glutamate dehydrogenase  NAD (EC 1.4.1.4), encoded by WP_006039293.1.
- L-Glutamate + H2O + Nicotinamide adenine dinucleotide phosphate <-> 2-Oxoglutarate + H+ + Nicotinamide adenine dinucleotide phosphate - reduced + Ammonium in the cytosol. Glutamate dehydrogenase (NADP) (EC 1.4.1.4), encoded by WP_083814198.1.
- 2-Oxoglutarate + L-Glutamine + H+ + Nicotinamide adenine dinucleotide phosphate - reduced -> 2 L-Glutamate + Nicotinamide adenine dinucleotide phosphate in the cytosol. Glutamate synthase (NADPH) (EC 1.4.1.13), encoded by WP_006036808.1 and WP_006037555.1.